Organism: Olea europaea
Source: MapMan bin assignment (PLAZA 5.0)

Genes assigned to this bin (5):
Oeu020705.1, Oeu031394.1, Oeu046134.1, Oeu055634.1, Oeu059512.2

MapMan bin: Photosynthesis > calvin cycle > fructose 1,6-bisphosphate aldolase
Identifier: 1.2.5
Parent bin: Photosynthesis > calvin cycle
